Mismatch repair - Streptomyces tirandamycinicus
KEGG pathway stir03430
Organism: Streptomyces tirandamycinicus (Prokaryotes > Bacteria > Actinomycetota > Streptomyces)
Genes are placed on KEGG's reference pathway by orthology. The organism may not use every step.
Class: Genetic Information Processing > Replication and repair

Genes
  pcrA (DDW44_18440): DNA helicase PcrA [K03657; EC 5.6.2.4]
  DDW44_20200: ATP-dependent DNA helicase [K03657; EC 5.6.2.4]
  DDW44_20220: ATP-dependent DNA helicase [K03657; EC 5.6.2.4]
  DDW44_19655: exodeoxyribonuclease VII large subunit [K03601; EC 3.1.11.6]
  DDW44_19650: exodeoxyribonuclease VII small subunit [K03602; EC 3.1.11.6]
  DDW44_14940: single-stranded DNA-binding protein [K03111]
  DDW44_03565: DNA polymerase III subunit alpha [K02337; EC 2.7.7.7]
  DDW44_15090: DNA polymerase III subunit beta [K02338; EC 2.7.7.7]
  holA (DDW44_08110): DNA polymerase III subunit delta [K02340; EC 2.7.7.7]
  DDW44_16475: DNA polymerase III subunit delta' [K02341; EC 2.7.7.7]
  DDW44_07610: DEDDh family exonuclease [K02342; EC 2.7.7.7]
  DDW44_11660: 3'-5' exonuclease [K02342; EC 2.7.7.7]
  DDW44_24710: DNA polymerase III subunit epsilon [K02342; EC 2.7.7.7]
  DDW44_21560: NAD-dependent DNA ligase LigA [K01972; EC 6.5.1.2]
